Organism: Physcomitrium patens
Source: MapMan bin assignment (PLAZA 5.0)

Genes assigned to this bin (1):
- LOC112278013 (uncharacterized LOC112278013)

MapMan bin: Coenzyme metabolism > prenylquinone biosynthesis > accessory protein activities > accessory protein (COQ9)
Identifier: 7.8.5.3
Parent bin: Coenzyme metabolism > prenylquinone biosynthesis > accessory protein activities
